One subsystem of EMBL GEMs Denitrovibrio acetiphilus DSM 12809, a genome-scale metabolic model of Denitrovibrio acetiphilus DSM 12809: 6 reactions and 9 genes.
The model file names no subsystems; reactions are grouped by the subsystem or pathway that their identifiers have in BiGG, VMH, KEGG or MetaCyc, so a group may be only a fragment of its pathway.

1. Alanine racemase, EC 5.1.1.1
   L-Alanine <-> D-Alanine  (cytosol)
   Genes: WP_013010697.1

2. L-alanine transaminase, EC 2.6.1.2
   2-Oxoglutarate + L-Alanine <-> L-Glutamate + Pyruvate  (cytosol)
   Genes: WP_013009358.1 or WP_013009467.1

3. Aspartate transaminase, EC 2.6.1.1
   2-Oxoglutarate + L-Aspartate <-> L-Glutamate + Oxaloacetate  (cytosol)
   Genes: WP_013009358.1 or WP_013009467.1 or WP_013010833.1 or WP_013011845.1 or WP_013012119.1

4. E L-alanine-alpha-keto acid aminotransferase, EC 2.6.1.12
   L-Alanine + Oxaloacetate <-> L-Aspartate + Pyruvate  (cytosol)
   Genes: WP_013011685.1

5. L-aspartase, EC 4.3.1.1
   L-Aspartate -> Fumarate + Ammonium  (cytosol)
   Genes: WP_013011330.1

6. L-asparaginase, EC 3.5.1.38
   L-Asparagine + H2O -> L-Aspartate + Ammonium  (periplasm)
   Genes: WP_013011230.1

Genes: WP_013010697.1, WP_013009358.1, WP_013009467.1, WP_013011230.1, WP_013011330.1, WP_013010833.1, WP_013011845.1, WP_013012119.1, WP_013011685.1

Subsystem: Alanine and Aspartate Metabolism